Pyridoxal 5'-phosphate biosynthesis in Rosellinia necatrix

Class: Cofactor biosynthesis. Proteins placed by automatic annotation (unreviewed entries).

Member: pyridoxal 5'-phosphate synthase (glutamine hydrolyzing) (EC 4.3.3.6). Genes: A0A1W2TTH6
  aldehydo-D-ribose 5-phosphate + D-glyceraldehyde 3-phosphate + L-glutamine = pyridoxal 5'-phosphate + L-glutamate + phosphate + 3 H2O + H(+) [RHEA:31507]
